methionine biosynthesis I

Organism: Streptococcus pneumoniae TIGR4
Source: SPNE170187Cyc 17.0 (computationally predicted pathway/genome database)

Identifier: HOMOSER-METSYN-PWY
Synonyms: methionine biosynthesis from homoserine; methionine biosynthesis by transsulfuration
Pathway class: Methionine Biosynthesis
Part of: superpathway of methionine biosynthesis (transsulfuration); superpathway of lysine, threonine and methionine biosynthesis I; homoserine and methionine biosynthesis
Linked pathways: L-cysteine -> cysteine biosynthesis I; L-homoserine -> homoserine biosynthesis
Evidence: computational

Steps:
1. L-homoserine + succinyl-CoA => O-succinyl-L-homoserine + coenzyme A (EC 2.3.1.46; HOMSUCTRAN-RXN)
   enzyme: homoserine O-succinyltransferase, encoded by SP_1576; located in cytoplasm
2. L-cysteine + O-succinyl-L-homoserine => H+ + succinate + L-cystathionine (EC 2.5.1.48; O-SUCCHOMOSERLYASE-RXN)
   enzyme: cystathionine gamma-synthase, encoded by SP_1525; located in cytoplasm
3. L-cystathionine + H2O => H+ + ammonia + pyruvate + L-homocysteine (EC 4.4.1.8; CYSTATHIONINE-BETA-LYASE-RXN)
   enzyme: cystathionine-β-lyase, encoded by SP_1525; located in cytoplasm; evidence: computational, PMID 15189570
4. L-homocysteine + 5-methyl-tetrahydrofolate => L-methionine + tetrahydrofolate (EC 2.1.1.13; HOMOCYSMETB12-RXN)
   no enzyme is linked to this step in the database
5. 4 H+ + 5-methyltetrahydropteroyltri-L-glutamate + L-homocysteine => tetrahydropteroyl tri-L-glutamate + L-methionine (EC 2.1.1.14; HOMOCYSMET-RXN)
   enzyme: 5-methyltetrahydropteroyltriglutamate--homocysteine S-methyltransferase, encoded by SP_0585; located in cytoplasm
   follows step 3

Genes (3): SP_1576, SP_1525, SP_0585
